Organism: Thermoflexibacter ruber. Proteins placed by automatic annotation (unreviewed entries).

Sub-pathway: UDP from UMP (UMPK route)
Step 1 of 1: UMP kinase (EC 2.7.4.22). Genes: pyrH (SAMN04488541_10203, A0A1I2GTG8)
  UMP + ATP = UDP + ADP [RHEA:24400]

Sub-pathway: CTP from UDP
Step 2 of 2: CTP synthase (glutamine hydrolyzing) (EC 6.3.4.2). Genes: pyrG (SAMN04488541_100521, A0A1I2CI66)
  UTP + L-glutamine + ATP + H2O = CTP + L-glutamate + ADP + phosphate + 2 H(+) [RHEA:26426]
  L-glutamine + H2O = L-glutamate + NH4(+) [RHEA:15889]
  UTP + NH4(+) + ATP = CTP + ADP + phosphate + 2 H(+) [RHEA:16597]

Pathway: CTP biosynthesis via de novo pathway (pyrimidine metabolism) in Thermoflexibacter ruber.
